Glutamate metabolism in Chondromyces crocatus Cm c5
Subsystem of EMBL GEMs Chondromyces crocatus Cm c5, a genome-scale metabolic model of Chondromyces crocatus Cm c5. It holds 5 reactions and 6 genes.
The model file names no subsystems; reactions are grouped by the subsystem or pathway that their identifiers have in BiGG, VMH, KEGG or MetaCyc, so a group may be only a fragment of its pathway.

- ATP + L-Glutamate + Ammonium -> ADP + L-Glutamine + H+ + Phosphate in the cytosol. Glutamine synthetase (EC 6.3.1.2), encoded by WP_050434836.1.
- 2-Oxoglutarate + L-Glutamine + H+ + NADPH -> 2 L-Glutamate + NADP+ in the cytosol. Glutamate synthase (NADPH) (EC 1.4.1.13), encoded by WP_050435070.1 and WP_082363200.1.
- L-Glutamate + H+ -> 4-Aminobutanoate + CO2 in the cytosol. Glutamate Decarboxylase (EC 4.1.1.15), encoded by WP_050433203.1.
- L-Glutamate + H2O + NAD+ -> 2-Oxoglutarate + H+ + NADH + Ammonium in the cytosol. Glutamate dehydrogenase  NAD (EC 1.4.1.4), encoded by WP_050429012.1 or WP_082362418.1.
- L-Glutamate + H2O + NADP+ <-> 2-Oxoglutarate + H+ + NADPH + Ammonium in the cytosol. Glutamate dehydrogenase (NADP) (EC 1.4.1.4), encoded by WP_082362418.1.